Organism: Bacillus benzoevorans. Proteins placed by automatic annotation (unreviewed entries).

Sub-pathway: chorismate from D-erythrose 4-phosphate and phosphoenolpyruvate
Step 2 of 7: 3-dehydroquinate synthase (EC 4.2.3.4). Genes: aroB (HNR53_001306, A0A7X0HPQ4)
  7-phospho-2-dehydro-3-deoxy-D-arabino-heptonate = 3-dehydroquinate + phosphate [RHEA:21968]
Step 3 of 7: 3-dehydroquinate dehydratase (EC 4.2.1.10). Genes: aroD (HNR53_001585, A0A7X0HQB2)
  3-dehydroquinate = 3-dehydroshikimate + H2O [RHEA:21096]
Step 4 of 7: shikimate dehydrogenase (NADP(+)) (EC 1.1.1.25); quinate/shikimate dehydrogenase [NAD(P)(+)] (EC 1.1.1.282); quinate/shikimate dehydrogenase (NAD(+)) (EC 1.1.1.24). Genes: aroE (HNR53_002600, A0A7X0HSG0)
  shikimate + NADP(+) = 3-dehydroshikimate + NADPH + H(+) [RHEA:17737]
  shikimate + NAD(+) = 3-dehydroshikimate + NADH + H(+) [RHEA:17741]
  L-quinate + NAD(+) = 3-dehydroquinate + NADH + H(+) [RHEA:22364]
Step 5 of 7: shikimate kinase (EC 2.7.1.71). Genes: aroK (HNR53_001586, A0A7X0HQP1)
  shikimate + ATP = 3-phosphoshikimate + ADP + H(+) [RHEA:13121]
Step 6 of 7: 3-phosphoshikimate 1-carboxyvinyltransferase (EC 2.5.1.19). Genes: aroA (HNR53_001302, A0A7X0HPW7)
  3-phosphoshikimate + phosphoenolpyruvate = 5-O-(1-carboxyvinyl)-3-phosphoshikimate + phosphate [RHEA:21256]
Step 7 of 7: chorismate synthase (EC 4.2.3.5). Genes: aroC (HNR53_001307, A0A7X0HPR1)
  5-O-(1-carboxyvinyl)-3-phosphoshikimate = chorismate + phosphate [RHEA:21020]

Pathway: chorismate biosynthesis (metabolic intermediate biosynthesis) in Bacillus benzoevorans.
